L-tyrosine biosynthesis in Caviibacterium pharyngocola

Class: Amino-acid biosynthesis. Proteins placed by automatic annotation (unreviewed entries).

Other members. Genes: CVP04_07875 (A0A2M8RUZ2)
